Urea cycle in Enterorhabdus caecimuris B7
Subsystem of AGORA2 Enterorhabdus caecimuris B7, a genome-scale metabolic model of Enterorhabdus caecimuris B7, version 2.01. It holds 5 reactions and 3 genes.

1. N-acetylglutamate synthase, EC 2.3.1.1
   Acetyl-CoA + L-glutamate => N-acetyl-L-glutamate(2-) + CoA + H+  (cytosol)
   Genes: argJ
   MetaNetX MNXR30582

2. N-acetyl-g-glutamyl-phosphate reductase, EC 1.2.1.38
   2-acetamido-5-oxopentanoate + NADP+ + phosphate <=> N-acetyl-L-gamma-glutamyl phosphate(3-) + H+ + NADPH  (cytosol)
   Genes: argC
   MetaNetX MNXR571

3. L-Glutamate 5-Semialdehyde Dehydratase (Spontaneous)
   L-Glutamate 5-semialdehyde => 1-Pyrroline-5-carboxylate + H2O + H+  (cytosol)
   Rhea 28237; KEGG R03314; MetaNetX MNXR99897

4. ornithine carbamoyltransferase, EC 2.1.3.3
   Carbamoyl phosphate + Ornithine <=> L-citrulline + H+ + phosphate  (cytosol)
   Genes: argF or argF
   MetaNetX MNXR51003

5. Ornithine Decarboxylase, EC 4.1.1.17
   H+ + Ornithine => CO2 + Putrescine  (cytosol)
   Rhea 22967; KEGG R00670; MetaNetX MNXR102209